A KEGG organism pathway
Organism: Flexistipes sinusarabici (Prokaryotes > Bacteria > Deferribacterota > Flexistipes)
The steps and any description are KEGG's general ones. This genome's genes are matched to them by orthology.
Only part of this genome's gene assignments is listed here.

Genes
- Flexsi_1105: DNA primase [K02316; EC 2.7.7.101]
- Flexsi_1388: DNA polymerase III, epsilon subunit [K02342; EC 2.7.7.7]

This pathway is DNA replication - Flexistipes sinusarabici.
KEGG pathway fsi03030
Class: Genetic Information Processing > Replication and repair
